319707.12 (emmamglass/ProbioticsAndWomensHealth): Steroid hormone biosynthesis
Organism: Mycolicibacterium aubagnense
23 reactions and 15 genes.
The model file names no subsystems; reactions are grouped by the subsystem or pathway that their identifiers have in BiGG, VMH, KEGG or MetaCyc, so a group may be only a fragment of its pathway.
Gene identifiers with a prefix, such as src:M271_12330, appear to be sequence matches in KEGG and can belong to other species.

1. Cortol:NAD+ oxidoreductase (rxn03304_c), EC 1.1.1.53
   Cortol + NAD <-> Urocortisol + NADH + H+  (cytosol)
   Genes: src:M271_12330 or auh:AWM75_00685 or plk:CIK06_11160 or mdx:BTO20_21805 or mdx:BTO20_16230

2. Cortolone:NAD+ oxidoreductase (rxn03301_c), EC 1.1.1.53
   Cortolone + NAD <-> Urocortisone + NADH + H+  (cytosol)
   Genes: src:M271_12330 or auh:AWM75_00685 or plk:CIK06_11160 or mdx:BTO20_21805 or mdx:BTO20_16230

3. 3Alpha,20Alpha,21-Trihydroxy-5Beta-Pregnane-11-One:Nad+ Oxidoreductase (rxn03313_c), EC 1.1.1.53
   3alpha,20alpha,21-Trihydroxy-5beta-pregnane-11-one + NAD <-> 5beta-Pregnane-3alpha,21-diol-11,20-dione + NADH + H+  (cytosol)
   Genes: src:M271_12330 or auh:AWM75_00685 or plk:CIK06_11160 or mdx:BTO20_21805 or mdx:BTO20_16230

4. Pregnanediol:NAD+ oxidoreductase (rxn03316_c), EC 1.1.1.53
   Diol + NAD <-> 3alpha-Hydroxy-5beta-pregnane-20-one + NADH + H+  (cytosol)
   Genes: src:M271_12330 or auh:AWM75_00685 or plk:CIK06_11160 or mdx:BTO20_21805 or mdx:BTO20_16230

5. 11-Deoxycortisol delta5-delat4-isomerase (rxn03317_c), EC 1.1.1.145, 5.3.3.1
   Cortodoxone + NADH + H+ <-> 17alpha,21-Dihydroxypregnenolone + NAD  (cytosol)
   Genes: rrt:4535765_04040 or mft:XA26_09800 or mgro:FZ046_26500 or nsl:BOX37_02335 or myv:G155_04785 or hne:HNE_1461

6. Testosterone delta5-delat4-isomerase (rxn01809_c), EC 1.1.1.145, 5.3.3.1
   Testosterone + NADH + H+ <-> Androstenediol + NAD  (cytosol)
   Genes: rrt:4535765_04040 or mft:XA26_09800 or mgro:FZ046_26500 or nsl:BOX37_02335 or myv:G155_04785 or hne:HNE_1461

7. Androst-5-ene-3beta,17beta-diol:NADP+ oxidoreductase (rxn02447_c), EC 1.1.1.51
   NADP + Androstenediol <-> NADPH + H+ + DHA  (cytosol)
   Genes: kna:B0W47_14495

8. 3Beta-Hydroxyandrost-5-En-17-One:Nad+ 3-Oxidoreductase/Delta5-Delta-4 Isomerase (rxn01337_c), EC 1.1.1.145, 5.3.3.1
   DHA + NAD <-> Androstenedione + NADH + H+  (cytosol)
   Genes: rrt:4535765_04040 or mft:XA26_09800 or mgro:FZ046_26500 or nsl:BOX37_02335 or myv:G155_04785 or hne:HNE_1461

9. 3-Alpha (17-Beta)-Hydroxysteroid Dehydrogenase (Nad+) (rxn31878_c), EC 1.1.1.239, 1.1.1.51, 1.1.1.63
   NAD + Testosterone <-> NADH + H+ + Androstenedione  (cytosol)
   Genes: kna:B0W47_14495

10. Testosterone 17-Beta-Dehydrogenase (Nadp+) (rxn33213_c), EC 1.1.1.51, 1.1.1.64
   NADP + Testosterone <-> NADPH + H+ + Androstenedione  (cytosol)
   Genes: kna:B0W47_14495

11. Androst-5-ene-3beta,17beta-diol:NAD+ oxidoreductase (rxn02446_c), EC 1.1.1.51
   NAD + Androstenediol <-> NADH + H+ + DHA  (cytosol)
   Genes: kna:B0W47_14495

12. 16alpha-Hydroxyandrost-4-ene-3,17-dione delta5-delat4-isomerase (rxn03198_c), EC 1.1.1.145, 5.3.3.1
   4-Androsten-16alpha-ol-3,17-dione + NADH + H+ <-> 16alpha-Hydroxydehydroepiandrosterone + NAD  (cytosol)
   Genes: rrt:4535765_04040 or mft:XA26_09800 or mgro:FZ046_26500 or nsl:BOX37_02335 or myv:G155_04785 or hne:HNE_1461

13. Pregnenolone:NAD+ 3-oxidoreductase (rxn01586_c), EC 1.1.1.145, 5.3.3.1
   Pregnenolone + NAD <-> Progesterone + NADH + H+  (cytosol)
   Genes: rrt:4535765_04040 or mft:XA26_09800 or mgro:FZ046_26500 or nsl:BOX37_02335 or myv:G155_04785 or hne:HNE_1461

14. 5alpha-pregnane-3,20-dione:NADP+ 5-oxidoreductase (rxn01583_c), EC 1.3.1.22, 1.3.1.30
   5alpha-Pregnane-3,20-dione + NADP <-> NADPH + H+ + Progesterone  (cytosol)
   Genes: myv:G155_08770

15. Cortisol delta5-delat4-isomerase (rxn02038_c), EC 1.1.1.145, 5.3.3.1
   Cortisol + NADH + H+ <-> 11beta,17alpha,21-Trihydroxypregnenolone + NAD  (cytosol)
   Genes: rrt:4535765_04040 or mft:XA26_09800 or mgro:FZ046_26500 or nsl:BOX37_02335 or myv:G155_04785 or hne:HNE_1461

16. 21-Hydroxypregnenolone:NAD+ 3-oxidoreductase (rxn02905_c), EC 1.1.1.145, 5.3.3.1
   21-Hydroxypregnenolone + NAD <-> DOC + NADH + H+  (cytosol)
   Genes: rrt:4535765_04040 or mft:XA26_09800 or mgro:FZ046_26500 or nsl:BOX37_02335 or myv:G155_04785 or hne:HNE_1461

17. 5alpha-Dihydrodeoxycorticosterone:NADP+ 5-oxidoreductase (rxn14322_c), EC 1.3.1.30
   NADPH + H+ + DOC <-> Allopregnane-21-ol-3,20-dione + NADP  (cytosol)
   Genes: myv:G155_08770

18. 17alpha-Hydroxypregnenolone:NAD+ 3-oxidoreductase (rxn02385_c), EC 1.1.1.145, 5.3.3.1
   17alpha-Hydroxypregnenolone + NAD <-> 17alpha-Hydroxyprogesterone + NADH + H+  (cytosol)
   Genes: rrt:4535765_04040 or mft:XA26_09800 or mgro:FZ046_26500 or nsl:BOX37_02335 or myv:G155_04785 or hne:HNE_1461

19. 17beta,20alpha-hydroxysteroid dehydrogenase (rxn36715_c), EC 1.1.1.51, 1.1.1.62
   Estradiol + NAD <-> Estrone + NADH + H+  (cytosol)
   Genes: kna:B0W47_14495

20. 17beta,20alpha-hydroxysteroid dehydrogenase (rxn36714_c), EC 1.1.1.51, 1.1.1.62
   NADP + Estradiol <-> NADPH + H+ + Estrone  (cytosol)
   Genes: kna:B0W47_14495

21. rxn03260 (rxn03260_c), EC 2.1.1.6
   2-OH-Estradiol + S-Adenosyl-L-methionine <-> 2-Methoxyestradiol-17beta + S-Adenosyl-homocysteine + H+  (cytosol)
   Genes: myv:G155_17020

22. S-Adenosyl-L-Methionine:2-Hydroxyestrone O-Methyltransferase (rxn03258_c), EC 2.1.1.6
   2-Hydroxyestrone + S-Adenosyl-L-methionine <-> 2-Methoxyestrone + S-Adenosyl-homocysteine + H+  (cytosol)
   Genes: myv:G155_17020

23. Estrone 3-sulfate sulfohydrolase (rxn02798_c), EC 3.1.6.1, 3.1.6.2
   Estrone 3-sulfate + H2O -> Sulfate + H+ + Estrone  (cytosol)
   Genes: hrr:HZS55_14630

Genes: src:M271_12330, auh:AWM75_00685, plk:CIK06_11160, mdx:BTO20_21805, mdx:BTO20_16230, rrt:4535765_04040, mft:XA26_09800, mgro:FZ046_26500, nsl:BOX37_02335, myv:G155_04785, hne:HNE_1461, kna:B0W47_14495, myv:G155_08770, myv:G155_17020, hrr:HZS55_14630